CDP-diacylglycerol biosynthesis in Chauna torquata

Class: Phospholipid metabolism. Proteins placed by automatic annotation (unreviewed entries).

Sub-pathway: CDP-diacylglycerol from sn-glycerol 3-phosphate
Step 3 of 3: phosphatidate cytidylyltransferase (EC 2.7.7.41). Genes: Cds1 (CHATOR_R03678, A0A7L0JLB7)
  a 1,2-diacyl-sn-glycero-3-phosphate + CTP + H(+) = a CDP-1,2-diacyl-sn-glycerol + diphosphate [RHEA:16229]
  1-octadecanoyl-2-(9Z,12Z-octadecadienoyl)-sn-glycero-3-phosphate + CTP + H(+) = 1-octadecanoyl-2-(9Z,12Z-octadecadienoyl)-sn-glycero-3-cytidine-5'-diphosphate + diphosphate [RHEA:45660]
  1-hexadecanoyl-2-(5Z,8Z,11Z,14Z-eicosatetraenoyl)-sn-glycero-3-phosphate + CTP + H(+) = 1-hexadecanoyl-2-(5Z,8Z,11Z,14Z-eicosatetraenoyl)-sn-glycero-3-cytidine-5'-diphosphate + diphosphate [RHEA:45652]
  1,2-di-(9Z-octadecenoyl)-sn-glycero-3-phosphate + CTP + H(+) = 1,2-di-(9Z-octadecenoyl)-sn-glycero-3-cytidine-5'-diphosphate + diphosphate [RHEA:45676]
  1,2-di-(5Z,8Z,11Z,14Z)-eicosatetraenoyl-sn-glycero-3-phosphate + CTP + H(+) = 1,2-di-(5Z,8Z,11Z,14Z-eicosatetraenoyl)-sn-glycero-3-cytidine-5'-diphosphate + diphosphate [RHEA:45656]
  1-octadecanoyl-2-(9Z-octadecenoyl)-sn-glycero-3-phosphate + CTP + H(+) = 1-octadecanoyl-2-(9Z-octadecenoyl)-sn-glycero-3-cytidine-5'-diphosphate + diphosphate [RHEA:45664]
  1,2-di-(9Z,12Z-octadecadienoyl)-sn-glycero-3-phosphate + CTP + H(+) = 1,2-di-(9Z,12Z-octadecadienoyl)-sn-glycero-3-cytidine-5'-diphosphate + diphosphate [RHEA:45672]
  1-octadecanoyl-2-(4Z,7Z,10Z,13Z,16Z,19Z-docosahexaenoyl)-sn-glycero-3-phosphate + CTP + H(+) = 1-octadecanoyl-2-(4Z,7Z,10Z,13Z,16Z,19Z-docosahexaenoyl)-sn-glycero-3-cytidine-5'-diphosphate + diphosphate [RHEA:45668]
  1-octadecanoyl-2-(5Z,8Z,11Z,14Z-eicosatetraenoyl)-sn-glycero-3-phosphate + CTP + H(+) = 1-octadecanoyl-2-(5Z,8Z,11Z,14Z-eicosatetraenoyl)-sn-glycero-3-cytidine-5'-diphosphate + diphosphate [RHEA:45648]
Step 3 of 3: phosphatidate cytidylyltransferase (EC 2.7.7.41). Genes: Cds2 (CHATOR_R03581, A0A7L0JZZ5)
  a 1,2-diacyl-sn-glycero-3-phosphate + CTP + H(+) = a CDP-1,2-diacyl-sn-glycerol + diphosphate [RHEA:16229]
  1-octadecanoyl-2-(9Z-octadecenoyl)-sn-glycero-3-phosphate + CTP + H(+) = 1-octadecanoyl-2-(9Z-octadecenoyl)-sn-glycero-3-cytidine-5'-diphosphate + diphosphate [RHEA:45664]
  1-octadecanoyl-2-(5Z,8Z,11Z,14Z-eicosatetraenoyl)-sn-glycero-3-phosphate + CTP + H(+) = 1-octadecanoyl-2-(5Z,8Z,11Z,14Z-eicosatetraenoyl)-sn-glycero-3-cytidine-5'-diphosphate + diphosphate [RHEA:45648]
  1-octadecanoyl-2-(9Z,12Z-octadecadienoyl)-sn-glycero-3-phosphate + CTP + H(+) = 1-octadecanoyl-2-(9Z,12Z-octadecadienoyl)-sn-glycero-3-cytidine-5'-diphosphate + diphosphate [RHEA:45660]
  1-hexadecanoyl-2-(5Z,8Z,11Z,14Z-eicosatetraenoyl)-sn-glycero-3-phosphate + CTP + H(+) = 1-hexadecanoyl-2-(5Z,8Z,11Z,14Z-eicosatetraenoyl)-sn-glycero-3-cytidine-5'-diphosphate + diphosphate [RHEA:45652]
  1,2-di-(5Z,8Z,11Z,14Z)-eicosatetraenoyl-sn-glycero-3-phosphate + CTP + H(+) = 1,2-di-(5Z,8Z,11Z,14Z-eicosatetraenoyl)-sn-glycero-3-cytidine-5'-diphosphate + diphosphate [RHEA:45656]
  1,2-di-(9Z,12Z-octadecadienoyl)-sn-glycero-3-phosphate + CTP + H(+) = 1,2-di-(9Z,12Z-octadecadienoyl)-sn-glycero-3-cytidine-5'-diphosphate + diphosphate [RHEA:45672]
  1,2-di-(9Z-octadecenoyl)-sn-glycero-3-phosphate + CTP + H(+) = 1,2-di-(9Z-octadecenoyl)-sn-glycero-3-cytidine-5'-diphosphate + diphosphate [RHEA:45676]
  1-octadecanoyl-2-(4Z,7Z,10Z,13Z,16Z,19Z-docosahexaenoyl)-sn-glycero-3-phosphate + CTP + H(+) = 1-octadecanoyl-2-(4Z,7Z,10Z,13Z,16Z,19Z-docosahexaenoyl)-sn-glycero-3-cytidine-5'-diphosphate + diphosphate [RHEA:45668]

Not placed at a step:
Other members. Genes: Tamm41 (CHATOR_R11173, A0A7L0K2J0)
